Non-phosphorylated Entner-Doudoroff pathway in Salegentibacter mishustinae F1

Genome GCF_020310005.1 (Bacteroidota); 5 of 11 orthologous groups present.

- Gld, Glucose 1-dehydrogenase (COG2303; EC 1.1.5.9): LDL76_RS09365 (WP_225571514.1, 575 aa), LDL76_RS11620 (WP_225571880.1, 567 aa)
  a quinone + D-glucose = D-glucono-1,5-lactone + a quinol
- Gnl, Gluconolactonase (COG3386; EC 3.1.1.17): LDL76_RS17250 (WP_225572768.1, 1795 aa)
  D-glucono-1,5-lactone + H2O = D-gluconate + H(+)
- GntK, Gluconate kinase (COG3265; EC 2.7.1.12): LDL76_RS13965 (WP_225572196.1, 634 aa)
  D-gluconate + ATP = 6-phospho-D-gluconate + ADP + H(+)
- GntF, Gluconate kinase (COG1070; EC 2.7.1.12): LDL76_RS09465 (WP_225571534.1, 497 aa)
  D-gluconate + ATP = 6-phospho-D-gluconate + ADP + H(+)
- Gad, Gluconate dehydratase (COG4948; EC 4.2.1.39): LDL76_RS01235 (WP_225572988.1, 344 aa), LDL76_RS05275 (WP_225573579.1, 338 aa)
  D-gluconate = 2-dehydro-3-deoxy-D-gluconate + H2O
Not found in this genome: Gdh (COG1063), CutA (COG1529), CutB (COG1319), CutC (COG2080), GckA (COG2379), GarK (COG1929)
